Glutathione biosynthesis in Pseudomonas savastanoi pv. phaseolicola 1448A

Class: Sulfur metabolism. Proteins placed by automatic annotation (unreviewed entries).

Sub-pathway: glutathione from L-cysteine and L-glutamate
Step 2 of 2: glutathione synthase (EC 6.3.2.3). Genes: gshB (PSPPH_0478, Q48P88)
  gamma-L-glutamyl-L-cysteine + glycine + ATP = glutathione + ADP + phosphate + H(+) [RHEA:13557]
